Organism: Eucalyptus grandis
Source: MapMan bin assignment (PLAZA 5.0)

Component MSI1 (1):
LOC104441314

Component FIE (1):
- LOC104450207 (polycomb group protein FERTILIZATION-INDEPENDENT ENDOSPERM)

Component EMF2/VRN2/FIS2 (2):
LOC104443640, LOC104449966

Catalytic component CLF/SWN/MEA (2):
- LOC104456681 (histone-lysine N-methyltransferase EZA1)
- LOC104457119 (histone-lysine N-methyltransferase CLF)

MapMan bin: Chromatin organisation > post-translational histone modification > histone lysine methylation > class-I histone methyltransferase activities > PRC2 histone methylation complex > VRN/FIS/EMF core subcomplexes
Identifier: 12.3.3.2.1.1
Parent bin: Chromatin organisation > post-translational histone modification > histone lysine methylation > class-I histone methyltransferase activities > PRC2 histone methylation complex
Child terms with annotated genes: Chromatin organisation > post-translational histone modification > histone lysine methylation > class-I histone methyltransferase activities > PRC2 histone methylation complex > VRN/FIS/EMF core subcomplexes > component MSI1 (1); Chromatin organisation > post-translational histone modification > histone lysine methylation > class-I histone methyltransferase activities > PRC2 histone methylation complex > VRN/FIS/EMF core subcomplexes > component FIE (1); Chromatin organisation > post-translational histone modification > histone lysine methylation > class-I histone methyltransferase activities > PRC2 histone methylation complex > VRN/FIS/EMF core subcomplexes > component EMF2/VRN2/FIS2 (2); Chromatin organisation > post-translational histone modification > histone lysine methylation > class-I histone methyltransferase activities > PRC2 histone methylation complex > VRN/FIS/EMF core subcomplexes > catalytic component CLF/SWN/MEA (2)
